D-ribose degradation in Diutina rugosa

Class: Carbohydrate metabolism. Proteins placed by automatic annotation (unreviewed entries).

Sub-pathway: D-ribose 5-phosphate from beta-D-ribopyranose
Step 2 of 2: ribokinase (EC 2.7.1.15). Genes: RBK1 (DIURU_004769, A0A642UJB0)
  D-ribose + ATP = D-ribose 5-phosphate + ADP + H(+) [RHEA:13697]
